A KEGG organism pathway
Organism: Apilactobacillus bombintestini (Prokaryotes > Bacteria > Bacilli > Apilactobacillus)
Projected from a reference pathway through KEGG orthologs, so not all of it need apply to this organism.

## Genes
* D7I45_04890: uracil-DNA glycosylase [K03648; EC 3.2.2.27]
* D7I45_03970: bifunctional DNA-formamidopyrimidine glycosylase/DNA-(apurinic or apyrimidinic site) lyase [K10563; EC 3.2.2.23, 4.2.99.18]
* D7I45_04560: DNA-3-methyladenine glycosylase I [K01246; EC 3.2.2.20]
* D7I45_03085: deoxyribonuclease IV [K01151; EC 3.1.21.2]
* recJ (D7I45_02835): single-stranded-DNA-specific exonuclease RecJ [K07462; EC 3.1.-.-]
* ligA (D7I45_02170): NAD-dependent DNA ligase LigA [K01972; EC 6.5.1.2]

Name of this pathway: Base excision repair - Apilactobacillus bombintestini
KEGG pathway abom03410
Class: Genetic Information Processing > Replication and repair

Base excision repair (BER) is the predominant DNA damage repair pathway for the processing of small base lesions, derived from oxidation and alkylation damages. BER is normally defined as DNA repair initiated by lesion-specific DNA glycosylases and completed by either of the two sub-pathways: short-patch BER where only one nucleotide is replaced and long-patch BER where 2-13 nucleotides are replaced. Each sub-pathway of BER relies on the formation of protein complexes that assemble at the site of the DNA lesion and facilitate repair in a coordinated fashion. This process of complex formation appears to provide an increase in specificity and efficiency to the BER pathway, thereby facilitating the maintenance of genome integrity by preventing the accumulation of highly toxic repair intermediates.
